baicalein degradation (hydrogen peroxide detoxification)

Organism: Musa acuminata
Source: BananaCyc enzyme list, placed on PMN pathways by enzyme name (computationally predicted pathway/genome database)

Identifier: PWY-7214
Pathway class: Phenylpropanoid Derivative Degradation; Reactive Oxygen Species Degradation
Linked pathways: baicalin -> baicalein metabolism
Expected taxonomic range: Viridiplantae
Expected taxonomic range: Viridiplantae
References: PMID 12232215, 2152793, 20870416, 8593473, 10858442, 9575222, 10473572, 2643477

Summary (from the reference record of this pathway):
The degradation of baicalein, a main flavone found in the genus Scutellaria, is part of a novel and rapid detoxification process of hydrogen peroxide generated in oxidative bursts. Oxidative bursts are caused by mechanical damage or pathogen attacks and constitute a first response in plant defense [PMID 12232215]. Reactive oxygen species (ROS) are known to inhibit spore germination of fungal pathogens and are generally recognized for lowering pathogen viability. However, if not maintained at a non-lethal level hydrogen peroxide may cause irreparable oxidative damage to its host. Except for the hypersensitive response, which causes the death of host cells and creates a barrier against pathogens [PMID 2152793], plants need to keep a low level of ROS through the enzymatic action of peroxidases and catalases [PMID 20870416]. The first step in the pathway is the deglucuronidation of baicalin to baicalein catalyzed by the baicalin β-D-glucuronidase (baicalinase) (see baicalein metabolism), [PMID 8593473], [PMID 10858442]. This reaction produces baicalein which is an potent antifungal and antiviral agent. In addition baicalein is, besides luteolin, also the only substrate for anionic cell-wall associated peroxidases which catalyze its oxidation to 6,7-dehydrobaicalein. Three baicalein specific peroxidases have been cloned and characterized to date [PMID 9575222] [PMID 10473572]. Peroxidase 1 is special in a sense that, upon stress, it not only acts as an enzyme but also as an structural protein that covalently cross-links with lignincellulose and in doing so reinforces the stability of the cell wall. In the presence of hydrogen peroxide peroxidase 1 becomes insoluble, hence, acts like defense-related structural proteins (extensins and proline-rich proteins) [PMID 2643477]. This reaction is catalyzed by peroxidase itself and efficiently consummates hydrogen peroxide. The other two baicalein specific peroxidases (peroxidase 2 and 3) remain soluble upon stress, hence act not as structural proteins but also efficiently detoxify hydrogen peroxide. The pathway is activated in a short time after exposure to stress. It was proposed that the constitutive presence of the peroxidases and the substrates, i.e. baicalein allow for such a rapid response as the peroxidases are not up-regulated under stress [PMID 10473572].

Reactions in order:
1. baicalin + H2O => baicalein + D-glucopyranuronate (EC 3.2.1.167; RXN-11760)
   no enzyme is linked to this step in the database
2. baicalein + hydrogen peroxide => 6,7-dehydrobaicalein + 2 H2O (EC 1.11.1.7; RXN-14240)
   enzyme: baicalein peroxidase, encoded by MA11_G02610, MA11_G02620, MA03_G04630

Genes (3): MA11_G02610, MA11_G02620, MA03_G04630
